A KEGG organism pathway
Organism: Daktulosphaira vitifoliae (grape phylloxera) (Eukaryotes > Animals > Insects > other Insecta)
Derived from the reference map by orthology, which does not show that the pathway is active here.

## Reactions
Phenylpyruvate <=> L-Phenylalanine. L-Phenylalanine + 2-Oxoglutarate <=> Phenylpyruvate + L-Glutamate (R00694, EC 2.6.1.1). Catalysed by aspartate aminotransferase, cytoplasmic: Got1 (126901339); aspartate aminotransferase, mitochondrial: Got2 (126902715).
Phenylacetaldehyde <=> Phenylacetic acid. Phenylacetaldehyde + NAD+ + H2O <=> Phenylacetic acid + NADH + H+ (R02536, EC 1.2.1.5). Catalysed by aldehyde dehydrogenase (NAD(P)+): Aldh-III (126906265).
Phenylacetaldehyde <=> Phenylacetic acid. Phenylacetaldehyde + NADP+ + H2O <=> Phenylacetic acid + NADPH + H+ (R02537, EC 1.2.1.5). Catalysed by aldehyde dehydrogenase (NAD(P)+): Aldh-III.
Phenylpyruvate <=> 2-Hydroxy-3-phenylpropenoate (R01378, EC 5.3.2.1). Catalysed by phenylpyruvate tautomerase: 126894285, 126894820, 126900818.
L-Phenylalanine => Phenethylamine. L-Phenylalanine <=> Phenethylamine + CO2 (R00699, EC 4.1.1.28). Catalysed by aromatic-L-amino-acid/L-tryptophan decarboxylase: 126899409, 126905216.
L-Phenylalanine => L-Tyrosine. Tetrahydrobiopterin + L-Phenylalanine + Oxygen <=> Dihydrobiopterin + L-Tyrosine + H2O (R01795, EC 1.14.16.1). Catalysed by phenylalanine-4-hydroxylase: 126906397.

## Compounds on the reference map, across all species
Pyruvate; Acetyl-CoA; Succinate; L-Phenylalanine; L-Tyrosine; Acetaldehyde; Succinyl-CoA; Fumarate; Phenylpyruvate; trans-Cinnamate; Benzoyl-CoA; Phenylacetyl-CoA; 2-Hydroxy-2,4-pentadienoate; Phenylacetaldehyde; 4-Hydroxyphenylacetate; 3-(2-Hydroxyphenyl)propanoate; trans-2-Hydroxycinnamate; alpha-Oxo-benzeneacetic acid; 3-Oxoadipyl-CoA; D-Phenylalanine; 2-Phenylacetamide; 2-Hydroxy-3-phenylpropenoate; N-Acetyl-L-phenylalanine; 4-Hydroxy-2-oxopentanoate; 3-(2,3-Dihydroxyphenyl)propanoate; Phenylacetylglutamine; 2-Hydroxy-6-oxonona-2,4-diene-1,9-dioate; Phenethylamine; 3-Hydroxyphenylacetate; Phenylacetylglycine; Phenyllactate; Phenylpropanoate; 2-Hydroxyphenylacetate; Phenylethyl alcohol; 2,6-Dihydroxyphenylacetate; Phenylacetic acid; 3-(3-Hydroxyphenyl)propanoic acid; cis-3-(Carboxy-ethyl)-3,5-cyclo-hexadiene-1,2-diol; trans-3-Hydroxycinnamate; cis-3-(3-Carboxyethenyl)-3,5-cyclohexadiene-1,2-diol; trans-2,3-Dihydroxycinnamate; 2-Hydroxy-6-ketononatrienedioate; 5-Carboxy-2-pentenoyl-CoA; (3S)-3-Hydroxyadipyl-CoA; Phenylglyoxylyl-CoA; 3-Oxo-5,6-dehydrosuberyl-CoA; 3-Oxo-5,6-dehydrosuberyl-CoA semialdehyde; 2-Oxepin-2(3H)-ylideneacetyl-CoA; 2-(1,2-Epoxy-1,2-dihydrophenyl)acetyl-CoA

This pathway is Phenylalanine metabolism - Daktulosphaira vitifoliae (grape phylloxera).
KEGG pathway dvt00360
Class: Metabolism > Amino acid metabolism

## Related pathways
Glycolysis / Gluconeogenesis; Citrate cycle (TCA cycle); Tyrosine metabolism; Phenylalanine, tyrosine and tryptophan biosynthesis
